# Ribosome - Cedecea davisae
KEGG pathway cdav03010
Organism: Cedecea davisae (Prokaryotes > Bacteria > Enterobacteria > Cedecea)
Projected from a reference pathway through KEGG orthologs, so not all of it need apply to this organism.
Only part of this genome's gene assignments is listed here.
Class: Genetic Information Processing > Translation

## Genes
rplK (ACG1VR_21805): large subunit ribosomal protein L11 [K02867]
rplN (ACG1VR_01615): large subunit ribosomal protein L14 [K02874]
rplP (ACG1VR_01600): large subunit ribosomal protein L16 [K02878]
rplR (ACG1VR_01645): large subunit ribosomal protein L18 [K02881]
rplW (ACG1VR_01575): large subunit ribosomal protein L23 [K02892]
rplX (ACG1VR_01620): large subunit ribosomal protein L24 [K02895]
rplY (ACG1VR_07120): large subunit ribosomal protein L25 [K02897]
rpmB (ACG1VR_22675): large subunit ribosomal protein L28 [K02902]
rplC (ACG1VR_01565): large subunit ribosomal protein L3 [K02906]
rpmE (ACG1VR_22430): large subunit ribosomal protein L31 [K02909]
rpmG (ACG1VR_22670): large subunit ribosomal protein L33 [K02913]
rpmJ (ACG1VR_01670): large subunit ribosomal protein L36 [K02919]
ykgO (ACG1VR_05715): large subunit ribosomal protein L36 [K02919]
rplI (ACG1VR_20535): large subunit ribosomal protein L9 [K02939]
rpsA (ACG1VR_15720): small subunit ribosomal protein S1 [K02945]
rpsL (ACG1VR_01525): small subunit ribosomal protein S12 [K02950]
rpsN (ACG1VR_01630): small subunit ribosomal protein S14 [K02954]
rpsR (ACG1VR_20540): small subunit ribosomal protein S18 [K02963]
rpsS (ACG1VR_01585): small subunit ribosomal protein S19 [K02965]
rpsB (ACG1VR_18965): small subunit ribosomal protein S2 [K02967]
rpsU (ACG1VR_20005): small subunit ribosomal protein S21 [K02970]
rpsD (ACG1VR_01685): small subunit ribosomal protein S4 [K02986]
rpsF (ACG1VR_20550): small subunit ribosomal protein S6 [K02990]
rpsG (ACG1VR_01530): small subunit ribosomal protein S7 [K02992]
rpsH (ACG1VR_01635): small subunit ribosomal protein S8 [K02994]
rpsI (ACG1VR_02005): small subunit ribosomal protein S9 [K02996]
